Pyrimidine metabolism - Desulfolutivibrio sulfodismutans
KEGG pathway dsd00240
Organism: Desulfolutivibrio sulfodismutans (Prokaryotes > Bacteria > Thermodesulfobacteriota > Desulfolutivibrio)
The steps and any description are KEGG's general ones. This genome's genes are matched to them by orthology.
Class: Metabolism > Nucleotide metabolism

Pyrimidine ribonucleotide biosynthesis, UMP => UDP/UTP,CDP/CTP (module M00052, complete in this genome)
1. UMP <=> UDP. ATP + UMP <=> ADP + UDP (R00158, EC 2.7.4.22). Catalysed by uridylate kinase: GD606_07930.
2. UDP <=> UTP. ATP + UDP <=> ADP + UTP (R00156, EC 2.7.4.6). Catalysed by nucleoside-diphosphate kinase: GD606_08120.
3. UTP => CTP. ATP + UTP + Ammonia <=> ADP + Orthophosphate + CTP (R00571, EC 6.3.4.2). Catalysed by CTP synthase: GD606_03375. Alternatively: ATP + UTP + L-Glutamine + H2O <=> ADP + Orthophosphate + CTP + L-Glutamate (R00573, EC 6.3.4.2). Catalysed by CTP synthase: GD606_03375.
4. CTP <=> CDP. ATP + CDP <=> ADP + CTP (R00570, EC 2.7.4.6). Catalysed by nucleoside-diphosphate kinase: GD606_08120.

De novo pyrimidine biosynthesis, glutamine (+ PRPP) => UMP (module M00051, partly present)
1. L-Glutamine => Carbamoyl phosphate. 2 ATP + L-Glutamine + HCO3- + H2O <=> 2 ADP + Orthophosphate + L-Glutamate + Carbamoyl phosphate (R00575, EC 6.3.5.5). Catalysed by carbamoyl-phosphate synthase large subunit: carB (GD606_05495); carbamoyl-phosphate synthase small subunit: carA (GD606_06565).
2. Carbamoyl phosphate => N-Carbamoyl-L-aspartate. Carbamoyl phosphate + L-Aspartate <=> Orthophosphate + N-Carbamoyl-L-aspartate (R01397, EC 2.1.3.2). Catalysed by aspartate carbamoyltransferase catalytic subunit: GD606_13130.
3. N-Carbamoyl-L-aspartate <=> (S)-Dihydroorotate. (S)-Dihydroorotate + H2O <=> N-Carbamoyl-L-aspartate (R01993, EC 3.5.2.3). Catalysed by dihydroorotase: GD606_13125.
4. (S)-Dihydroorotate <=> Orotate. (S)-Dihydroorotate + NAD+ <=> Orotate + H+ + NADH (R01869, EC 1.3.1.14). Catalysed by dihydroorotate dehydrogenase electron transfer subunit: GD606_00795; dihydroorotate dehydrogenase (NAD+) catalytic subunit: GD606_00800.
5. Orotate + 5-Phospho-alpha-D-ribose 1-diphosphate <=> Orotidine 5'-phosphate. Orotidine 5'-phosphate + Diphosphate <=> Orotate + 5-Phospho-alpha-D-ribose 1-diphosphate (R01870, EC 2.4.2.10). Catalysed by orotate phosphoribosyltransferase: pyrE (GD606_13515).
6. Orotidine 5'-phosphate => UMP. Orotidine 5'-phosphate <=> UMP + CO2 (R00965, EC 4.1.1.23). Catalysed by orotidine-5'-phosphate decarboxylase: pyrF (GD606_10110).

Pyrimidine deoxyribonucleotide biosynthesis, UDP => dTTP (module M00938, partly present)
1. UDP => dUDP. dUDP + Thioredoxin disulfide + H2O <=> Thioredoxin + UDP (R02018, EC 1.17.4.1). Catalysed by ribonucleoside-diphosphate reductase alpha chain: GD606_15145.
2. dUDP <=> dUTP. ATP + dUDP <=> ADP + dUTP (R02331, EC 2.7.4.6). Catalysed by nucleoside-diphosphate kinase: GD606_08120.
3. dUTP => dUMP. dUTP + H2O <=> dUMP + Diphosphate (R02100, EC 3.6.1.23). Catalysed by dUTP diphosphatase: GD606_17345.
4. dUMP => dTMP. 5,10-Methylenetetrahydrofolate + dUMP + NADPH + H+ <=> Tetrahydrofolate + dTMP + NADP+ (R06613, EC 2.1.1.148). Catalysed by thymidylate synthase (FAD): GD606_19815.
5. dTMP => dTDP. ATP + dTMP <=> ADP + dTDP (R02094, EC 2.7.4.9). Catalysed by dTMP kinase: GD606_16375.
6. dTDP <=> dTTP. ATP + dTDP <=> ADP + dTTP (R02093, EC 2.7.4.6). Catalysed by nucleoside-diphosphate kinase: GD606_08120.

Deoxyribonucleotide biosynthesis, ADP/GDP/CDP/UDP => dATP/dGTP/dCTP/dUTP (module M00053, partly present)
1. ADP => dADP. dADP + Thioredoxin disulfide + H2O <=> Thioredoxin + ADP (R02017, EC 1.17.4.1). Catalysed by ribonucleoside-diphosphate reductase alpha chain: GD606_15145.
2. dADP => dATP. ATP + dADP <=> ADP + dATP (R01137, EC 2.7.4.6). Catalysed by nucleoside-diphosphate kinase: GD606_08120.
3. New starting compound: GDP => dGDP. dGDP + Thioredoxin disulfide + H2O <=> GDP + Thioredoxin (R02019, EC 1.17.4.1). Catalysed by ribonucleoside-diphosphate reductase alpha chain: GD606_15145.
4. dGDP => dGTP. ATP + dGDP <=> ADP + dGTP (R01857, EC 2.7.4.6). Catalysed by nucleoside-diphosphate kinase: GD606_08120.
5. New starting compound: CDP => dCDP. dCDP + Thioredoxin disulfide + H2O <=> Thioredoxin + CDP (R02024, EC 1.17.4.1). Catalysed by ribonucleoside-diphosphate reductase alpha chain: GD606_15145.
6. dCDP <=> dCTP. ATP + dCDP <=> ADP + dCTP (R02326, EC 2.7.4.6). Catalysed by nucleoside-diphosphate kinase: GD606_08120.
7. New starting compound: UDP => dUDP. Reaction R02018 (GD606_15145), as in step 1 of module M00938.
8. dUDP <=> dUTP. Reaction R02331 (GD606_08120), as in step 2 of module M00938.

Further reactions
- Uracil => UMP. UMP + Diphosphate <=> Uracil + 5-Phospho-alpha-D-ribose 1-diphosphate (R00966, EC 2.4.2.9). Catalysed by uracil phosphoribosyltransferase: upp (GD606_12540); pyrimidine operon attenuation protein / uracil phosphoribosyltransferase: pyrR (GD606_15240).
- UMP => Uridine. UMP + H2O <=> Uridine + Orthophosphate (R00963, EC 3.1.3.5). Catalysed by 5'/3'-nucleotidase: surE (GD606_16385); 5'-nucleotidase / UDP-sugar diphosphatase: GD606_10220.
- Uridine <=> Uracil. Uridine + Orthophosphate <=> Uracil + alpha-D-Ribose 1-phosphate (R01876, EC 2.4.2.2). Catalysed by purine/pyrimidine-nucleoside phosphorylase: GD606_10180.
- dUMP => dUDP. ATP + dUMP <=> ADP + dUDP (R02098, EC 2.7.4.9). Catalysed by dTMP kinase: GD606_16375.
- dUMP => Deoxyuridine. dUMP + H2O <=> Deoxyuridine + Orthophosphate (R02102, EC 3.1.3.5). Catalysed by 5'/3'-nucleotidase: surE; 5'-nucleotidase / UDP-sugar diphosphatase: GD606_10220.
- dTMP => Thymidine. dTMP + H2O <=> Thymidine + Orthophosphate (R01569, EC 3.1.3.5). Catalysed by 5'/3'-nucleotidase: surE; 5'-nucleotidase / UDP-sugar diphosphatase: GD606_10220.
- Thymidine <=> Thymine + 2-Deoxy-D-ribose 1-phosphate. Thymidine + Orthophosphate <=> Thymine + 2-Deoxy-D-ribose 1-phosphate (R01570, EC 2.4.2.2). Catalysed by purine/pyrimidine-nucleoside phosphorylase: GD606_10180.
- dTTP => dTMP. dTTP + H2O <=> dTMP + Diphosphate (R11323, EC 3.6.1.9, 3.6.1.-). Catalysed by nucleoside triphosphate diphosphatase: mazG (GD606_16005); nucleoside triphosphate pyrophosphatase: GD606_05685.
- UTP => UMP. UTP + H2O <=> UMP + Diphosphate (R00662, EC 3.6.1.9, 3.6.1.-). Catalysed by nucleoside triphosphate diphosphatase: mazG; nucleoside triphosphate pyrophosphatase: GD606_05685.
- UTP => dUTP. UTP + Formate <=> dUTP + CO2 + H2O (R11635, EC 1.1.98.6). Catalysed by ribonucleoside-triphosphate reductase (formate): GD606_15205.
- CTP => CMP. CTP + H2O <=> CMP + Diphosphate (R00515, EC 3.6.1.9, 3.6.1.-). Catalysed by nucleoside triphosphate diphosphatase: mazG; nucleoside triphosphate pyrophosphatase: GD606_05685.
- Cytosine <=> Cytidine. Cytidine + Orthophosphate <=> Cytosine + alpha-D-Ribose 1-phosphate (R02296, EC 2.4.2.2). Catalysed by purine/pyrimidine-nucleoside phosphorylase: GD606_10180.
- CMP => Cytidine. CMP + H2O <=> Cytidine + Orthophosphate (R00511, EC 3.1.3.5). Catalysed by 5'/3'-nucleotidase: surE; 5'-nucleotidase / UDP-sugar diphosphatase: GD606_10220.
- CMP <=> CDP. ATP + CMP <=> ADP + CDP (R00512, EC 2.7.4.25). Catalysed by CMP/dCMP kinase: GD606_10030.
- dCMP => dUMP. dCMP + H2O <=> dUMP + Ammonia (R01663, EC 3.5.4.12). Catalysed by dCMP deaminase: GD606_16510.
- dCMP => Deoxycytidine. dCMP + H2O <=> Deoxycytidine + Orthophosphate (R01664, EC 3.1.3.5). Catalysed by 5'/3'-nucleotidase: surE; 5'-nucleotidase / UDP-sugar diphosphatase: GD606_10220.
- dCMP <=> dCDP. ATP + dCMP <=> ADP + dCDP (R01665, EC 2.7.4.25). Catalysed by CMP/dCMP kinase: GD606_10030.
- 2'-Deoxy-5-hydroxymethylcytidine-5'-diphosphate => 2'-Deoxy-5-hydroxymethylcytidine-5'-triphosphate. 2'-Deoxy-5-hydroxymethylcytidine-5'-diphosphate + ATP <=> 2'-Deoxy-5-hydroxymethylcytidine-5'-triphosphate + ADP (R00139, EC 2.7.4.6). Catalysed by nucleoside-diphosphate kinase: GD606_08120.
- CTP => dCTP. CTP + Formate <=> dCTP + CO2 + H2O (R11636, EC 1.1.98.6). Catalysed by ribonucleoside-triphosphate reductase (formate): GD606_15205.
- 2',3'-Cyclic UMP => 3'-UMP. 2',3'-Cyclic UMP + H2O <=> 3'-UMP (R03538, EC 3.1.4.16). Catalysed by 2',3'-cyclic-nucleotide 2'-phosphodiesterase: GD606_15740.
- 3'-UMP => Uridine. 3'-UMP + H2O <=> Uridine + Orthophosphate (R01877, EC 3.1.3.6). Catalysed by 5'/3'-nucleotidase: surE.
- 2',3'-Cyclic CMP => 3'-CMP. 2',3'-Cyclic CMP + H2O <=> 3'-CMP (R03929, EC 3.1.4.16). Catalysed by 2',3'-cyclic-nucleotide 2'-phosphodiesterase: GD606_15740.
- 3'-CMP => Cytidine. 3'-CMP + H2O <=> Cytidine + Orthophosphate (R02370, EC 3.1.3.6). Catalysed by 5'/3'-nucleotidase: surE.

Compounds on the reference map, across all species
UDP; DNA; RNA; CMP; CTP; L-Glutamine; UTP; Urea; beta-Alanine; UMP; Uracil; CDP; 5-Phospho-alpha-D-ribose 1-diphosphate; Carbamoyl phosphate; Thymine; Thymidine; 3-Oxopropanoate; dCMP; Orotate; Uridine; (S)-Dihydroorotate; dTDP; dTMP; dUMP; Cytosine; Malonate; 5,6-Dihydrouracil; N-Carbamoyl-L-aspartate; dCTP; dTTP; dUTP; Cytidine; Deoxyuridine; 2-Deoxy-D-ribose 1-phosphate; dCDP; Barbiturate; Deoxycytidine; 3',5'-Cyclic CMP; 3-Hydroxypropanoate; Orotidine 5'-phosphate; Pseudouridine 5'-phosphate; (R)-3-Amino-2-methylpropanoate; dUDP; 3'-UMP; Carbamate; Pseudouridine; Methylmalonate; 2',3'-Cyclic CMP; 2',3'-Cyclic UMP; 5-Methylcytosine; 3-Ureidopropionate; 5-Hydroxymethyldeoxycytidylate; 5-Methylbarbiturate; 3'-CMP; P1,P4-Bis(5'-uridyl) tetraphosphate; 2'-Deoxy-5-hydroxymethylcytidine-5'-diphosphate; 2'-Deoxy-5-hydroxymethylcytidine-5'-triphosphate; 3-Oxo-3-ureidopropanoate; (Z)-3-Ureidoacrylate peracid; (Z)-3-Peroxyaminoacrylate; Aminoacrylate; Ureidoacrylate; 3-Oxo-3-ureidoisobutyrate; (R)-5,6-Dihydrothymine; (R)-3-Ureidoisobutyrate; 3',5'-Cyclic UMP

Modules complete in this genome
- Pyrimidine ribonucleotide biosynthesis, UMP => UDP/UTP,CDP/CTP (M00052)

Related pathways
- Pentose phosphate pathway; Arginine biosynthesis; Alanine, aspartate and glutamate metabolism; Valine, leucine and isoleucine degradation; beta-Alanine metabolism
